Organism: Cucumis sativus L.
Source: MapMan bin assignment (PLAZA 5.0)

Genes assigned to this bin (1):
- CsaV3_1G030220

MapMan bin: Protein biosynthesis > organelle machinery > mitochondrial ribosome > large ribosomal subunit proteome > component mtRPL36
Identifier: 17.7.1.1.29
Parent bin: Protein biosynthesis > organelle machinery > mitochondrial ribosome > large ribosomal subunit proteome
